MapMan bin: Coenzyme metabolism > tetrapyrrole biosynthesis > uroporphyrinogen III formation
Species: Chenopodium quinoa
Database: MapMan bin assignment (MapMan store resource 546)
Identifier: 7.12.2
Parent bin: Coenzyme metabolism > tetrapyrrole biosynthesis
Child terms with annotated genes: Coenzyme metabolism > tetrapyrrole biosynthesis > uroporphyrinogen III formation > porphobilinogen synthase (2); Coenzyme metabolism > tetrapyrrole biosynthesis > uroporphyrinogen III formation > porphobilinogen deaminase (2); Coenzyme metabolism > tetrapyrrole biosynthesis > uroporphyrinogen III formation > uroporphyrinogen III synthase (2)

Coenzyme metabolism > tetrapyrrole biosynthesis > uroporphyrinogen III formation > porphobilinogen synthase (2):
aur62014326-ra, aur62019066-ra

Coenzyme metabolism > tetrapyrrole biosynthesis > uroporphyrinogen III formation > porphobilinogen deaminase (2):
- aur62031735-ra
- aur62032620-ra

Coenzyme metabolism > tetrapyrrole biosynthesis > uroporphyrinogen III formation > uroporphyrinogen III synthase (2):
aur62022458-ra, aur62040067-ra
